Heme A biosynthesis in Pseudorhizobium banfieldiae

Class: Porphyrin-containing compound metabolism. Proteins placed by automatic annotation (unreviewed entries).

Sub-pathway: heme A from heme O
Step 1 of 1: heme a synthase (EC 1.17.99.9). Genes: ctaA (NT26_1239, L0NCW3)
  Fe(II)-heme o + 2 A + H2O = Fe(II)-heme a + 2 AH2 [RHEA:63388]
